# RNA processing > organelle machinery > pre-mRNA splicing > mitochondrial RNA splicing > group-II intron splicing > splicing factor (MISF74)

Organism: Lotus japonicus
Source: MapMan bin assignment (PLAZA 5.0)

Genes assigned to this bin (1):
- Lj1g0027291

Identifier: 16.11.4.2.1.12
Parent bin: RNA processing > organelle machinery > pre-mRNA splicing > mitochondrial RNA splicing > group-II intron splicing
